MapMan bin: Cell wall organisation > hemicellulose > xyloglucan > modification and degradation > xyloglucan endotransglucosylase/hydrolase
Species: Triticum aestivum
Database: MapMan bin assignment (PLAZA 5.0)
Identifier: 21.2.1.2.6
Parent bin: Cell wall organisation > hemicellulose > xyloglucan > modification and degradation

Genes assigned to this bin (6):
LOC123094002, LOC123099200, LOC123106164, LOC123148044, LOC123161579, LOC123169074
